Organism: Glycine max
Source: MapMan bin assignment (MapMan store resource 533)

Myosin adaptor protein (2):
- LOC100786963 (protein CLMP1)
- LOC100784987 (protein CLMP1)

Regulatory protein (2):
- LOC100796592 (chromophore lyase CRL, chloroplastic)
- LOC100800615 (chromophore lyase CRL, chloroplastic)

Partitioning factor (2):
LOC100500209, LOC100819562

MapMan bin: Cell division > plastid division > plastid separation
Identifier: 13.5.4
Parent bin: Cell division > plastid division
Child terms with annotated genes: Cell division > plastid division > plastid separation > myosin adaptor protein (CLMP) (2); Cell division > plastid division > plastid separation > regulatory protein (CRL) (2); Cell division > plastid division > plastid separation > plastid-nucleoid partitioning factor (YLMG1) (2)
